L-methionine biosynthesis via salvage pathway in Dethiosulfatarculus sandiegensis

Class: Amino-acid biosynthesis. Proteins placed by automatic annotation (unreviewed entries).

Sub-pathway: L-methionine from S-methyl-5-thio-alpha-D-ribose 1-phosphate
Step 1 of 6: S-methyl-5-thioribose-1-phosphate isomerase (EC 5.3.1.23). Genes: mtnA (X474_21985, A0A0D2J858)
  5-(methylsulfanyl)-alpha-D-ribose 1-phosphate = 5-(methylsulfanyl)-D-ribulose 1-phosphate [RHEA:19989]
